Prephenate biosynthesis in Faecalicatena orotica

Class: Metabolic intermediate biosynthesis. Proteins placed by automatic annotation (unreviewed entries).

Sub-pathway: prephenate from chorismate
Step 1 of 1: chorismate mutase (EC 5.4.99.5); prephenate dehydratase (EC 4.2.1.51). Genes: A8806_10195 (A0A2Y9C411)
  chorismate = prephenate [RHEA:13897]
  prephenate + H(+) = 3-phenylpyruvate + CO2 + H2O [RHEA:21648]
